7-cyano-7-deazaguanine biosynthesis in Mycobacterium pseudokansasii

Class: Purine metabolism. Proteins placed by automatic annotation (unreviewed entries).

Member: 6-carboxytetrahydropterin synthase (EC 4.1.2.50). Genes: queD (LAUMK142_05034, A0A498QY61), LAUMK142_05038 (A0A498QYB4), LAUMK142_05035 (A0A498R0R7)
  7,8-dihydroneopterin 3'-triphosphate + H2O = 6-carboxy-5,6,7,8-tetrahydropterin + triphosphate + acetaldehyde + 2 H(+) [RHEA:27966]
